LOC104803566 targets
Tarenaya hassleriana, PlantRegMap

Product: transcription factor bHLH66
Method: promoter scan with the factor's binding motif, no further support

Genes with the motif in their promoter (464):
LOC104798359 LOC104798371 LOC104798407 LOC104798408 LOC104798430 LOC104798437 LOC104798485 LOC104798501 LOC104798638 LOC104798856 LOC104798864 LOC104798898 LOC104798948 LOC104799064 LOC104799106 LOC104799261 LOC104799282 LOC104799299 LOC104799319 LOC104799382 LOC104799430 LOC104799609 LOC104799643 LOC104799664 LOC104799937
LOC104800011 LOC104800037 LOC104800094 LOC104800126 LOC104800206 LOC104800229 LOC104800423 LOC104800452 LOC104800625 LOC104800630 LOC104800657 LOC104800734 LOC104800861 LOC104800932 LOC104801104 LOC104801223 LOC104801225 LOC104801252 LOC104801264 LOC104801291 LOC104801338 LOC104801420 LOC104801471 LOC104801556 LOC104801606
LOC104801670 LOC104801728 LOC104801735 LOC104801767 LOC104801971 LOC104801972 LOC104802015 LOC104802099 LOC104802182 LOC104802219 LOC104802283 LOC104802368 LOC104802399 LOC104802426 LOC104802495 LOC104802510 LOC104802520 LOC104802534 LOC104802598 LOC104802723 LOC104802724 LOC104802751 LOC104802796 LOC104802853 LOC104802914
LOC104802982 LOC104803018 LOC104803067 LOC104803212 LOC104803432 LOC104803527 LOC104803685 LOC104804008 LOC104804038 LOC104804039 LOC104804122 LOC104804255 LOC104804256 LOC104804452 LOC104804454 LOC104804456 LOC104804752 LOC104804767 LOC104804820 LOC104804965 LOC104805071 LOC104805182 LOC104805210 LOC104805264 LOC104805272
LOC104805309 LOC104805326 LOC104805361 LOC104805362 LOC104805695 LOC104805710 LOC104805711 LOC104805722 LOC104805746 LOC104805844 LOC104805845 LOC104805899 LOC104805938 LOC104806018 LOC104806042 LOC104806054 LOC104806077 LOC104806157 LOC104806158 LOC104806189 LOC104806248 LOC104806258 LOC104806274 LOC104806290 LOC104806355
LOC104806387 LOC104806429 LOC104806459 LOC104806471 LOC104806548 LOC104806560 LOC104806604 LOC104806681 LOC104806722 LOC104806728 LOC104806736 LOC104806748 LOC104806749 LOC104806831 LOC104806944 LOC104807038 LOC104807051 LOC104807095 LOC104807321 LOC104807336 LOC104807376 LOC104807511 LOC104807542 LOC104807550 LOC104807621
LOC104807623 LOC104807736 LOC104807737 LOC104807738 LOC104807794 LOC104807899 LOC104807955 LOC104807978 LOC104808052 LOC104808137 LOC104808138 LOC104808161 LOC104808225 LOC104808348 LOC104808359 LOC104808439 LOC104808508 LOC104808526 LOC104808630 LOC104808742 LOC104808825 LOC104808839 LOC104808852 LOC104808853 LOC104808901
LOC104808914 LOC104808919 LOC104809019 LOC104809076 LOC104809113 LOC104809115 LOC104809116 LOC104809337 LOC104809353 LOC104809720 LOC104809733 LOC104809736 LOC104809754 LOC104809756 LOC104809950 LOC104810087 LOC104810249 LOC104810332 LOC104810345 LOC104810350 LOC104810675 LOC104810693 LOC104810711 LOC104810818 LOC104810898
LOC104810969 LOC104810996 LOC104811051 LOC104811214 LOC104811224 LOC104811263 LOC104811290 LOC104811309 LOC104811310 LOC104811335 LOC104811538 LOC104811611 LOC104811855 LOC104812093 LOC104812185 LOC104812494 LOC104812495 LOC104812600 LOC104812602 LOC104812613 LOC104812725 LOC104812799 LOC104812804 LOC104812827 LOC104812859
LOC104812860 LOC104812869 LOC104812881 LOC104812963 LOC104812964 LOC104813016 LOC104813029 LOC104813146 LOC104813224 LOC104813521 LOC104813568 LOC104813626 LOC104813779 LOC104813794 LOC104813913 LOC104813922 LOC104813931 LOC104813990 LOC104813991 LOC104814010 LOC104814033 LOC104814051 LOC104814145 LOC104814159 LOC104814366
LOC104814385 LOC104814414 LOC104814415 LOC104814439 LOC104814440 LOC104814561 LOC104814571 LOC104814645 LOC104814853 LOC104814878 LOC104814955 LOC104814963 LOC104814979 LOC104815014 LOC104815055 LOC104815084 LOC104815337 LOC104815363 LOC104815379 LOC104815413 LOC104815426 LOC104815691 LOC104815794 LOC104815800 LOC104815841
LOC104815870 LOC104815871 LOC104815881 LOC104816054 LOC104816131 LOC104816206 LOC104816369 LOC104816447 LOC104816469 LOC104816508 LOC104816652 LOC104816679 LOC104816862 LOC104816917 LOC104817010 LOC104817069 LOC104817197 LOC104817202 LOC104817262 LOC104817323 LOC104817376 LOC104817379 LOC104817417 LOC104817466 LOC104817506
LOC104817760 LOC104817887 LOC104817919 LOC104817930 LOC104817962 LOC104818073 LOC104818170 LOC104818288 LOC104818426 LOC104818437 LOC104818448 LOC104818476 LOC104818479 LOC104818480 LOC104818519 LOC104818527 LOC104818575 LOC104818690 LOC104818702 LOC104818731 LOC104818796 LOC104818830 LOC104818831 LOC104818835 LOC104818846
LOC104818892 LOC104818935 LOC104819035 LOC104819052 LOC104819101 LOC104819171 LOC104819209 LOC104819264 LOC104819277 LOC104819303 LOC104819417 LOC104819419 LOC104819480 LOC104819504 LOC104819514 LOC104819570 LOC104819581 LOC104819651 LOC104819690 LOC104819742 LOC104819774 LOC104819810 LOC104819832 LOC104819964 LOC104820058
LOC104820107 LOC104820347 LOC104820610 LOC104820629 LOC104820776 LOC104820782 LOC104820874 LOC104820890 LOC104820892 LOC104820970 LOC104820988 LOC104821034 LOC104821090 LOC104821105 LOC104821272 LOC104821324 LOC104821445 LOC104821534 LOC104821620 LOC104821659 LOC104821921 LOC104822011 LOC104822030 LOC104822041 LOC104822166
LOC104822169 LOC104822184 LOC104822192 LOC104822223 LOC104822243 LOC104822304 LOC104822496 LOC104822511 LOC104822519 LOC104822593 LOC104822631 LOC104822641 LOC104822647 LOC104822685 LOC104822984 LOC104822986 LOC104822990 LOC104823012 LOC104823047 LOC104823210 LOC104823226 LOC104823253 LOC104823256 LOC104823261 LOC104823543
LOC104823906 LOC104823918 LOC104823919 LOC104823953 LOC104823959 LOC104823999 LOC104824146 LOC104824223 LOC104824260 LOC104824339 LOC104824400 LOC104824427 LOC104824543 LOC104824546 LOC104824738 LOC104824846 LOC104824868 LOC104824959 LOC104825079 LOC104825173 LOC104825244 LOC104825358 LOC104825426 LOC104825540 LOC104825559
LOC104825696 LOC104825697 LOC104825698 LOC104825702 LOC104825703 LOC104825736 LOC104825781 LOC104825792 LOC104825873 LOC104825879 LOC104825924 LOC104825939 LOC104826091 LOC104826197 LOC104826288 LOC104826506 LOC104826581 LOC104826622 LOC104826660 LOC104826776 LOC104826838 LOC104826905 LOC104827044 LOC104827047 LOC104827048
LOC104827198 LOC104827199 LOC104827252 LOC104827438 LOC104827477 LOC104827517 LOC104827549 LOC104827616 LOC104827646 LOC104827692 LOC104827736 TRNAI-AAU TRNAQ-CUG TRNAS-UGA
